A KEGG organism pathway
Organism: Saccharomyces eubayanus (Eukaryotes > Fungi > Ascomycetes > Saccharomycetes)
Genes are placed on KEGG's reference pathway by orthology. The organism may not use every step.

## Reaction sequence 1
1. IMP => N6-(1,2-Dicarboxyethyl)-AMP. GTP + IMP + L-Aspartate <=> GDP + Orthophosphate + N6-(1,2-Dicarboxyethyl)-AMP (R01135, EC 6.3.4.4). Catalysed by adenylosuccinate synthase: DI49_4524.
2. N6-(1,2-Dicarboxyethyl)-AMP => AMP. N6-(1,2-Dicarboxyethyl)-AMP <=> Fumarate + AMP (R01083, EC 4.3.2.2). Catalysed by adenylosuccinate lyase: DI49_3858.
3. AMP <=> ADP. ATP + AMP <=> 2 ADP (R00127, EC 2.7.4.3). Catalysed by adenylate kinase: DI49_0408; adenylate kinase: DI49_0912. Alternatively: Nucleoside triphosphate + AMP <=> NDP + ADP (R00333, EC 2.7.4.10). Catalysed by nucleoside-triphosphate--adenylate kinase: DI49_1580.
4. ADP <=> ATP. ATP + NDP <=> ADP + Nucleoside triphosphate (R00331, EC 2.7.4.6). Catalysed by nucleoside-diphosphate kinase: DI49_3307.

## Reaction sequence 2
1. IMP => Xanthosine 5'-phosphate. IMP + NAD+ + H2O <=> Xanthosine 5'-phosphate + NADH + H+ (R01130, EC 1.1.1.205). Catalysed by IMP dehydrogenase: DI49_3928.
2. Xanthosine 5'-phosphate => GMP. ATP + Xanthosine 5'-phosphate + Ammonia <=> AMP + Diphosphate + GMP (R01230, EC 6.3.5.2). Catalysed by GMP synthase (glutamine-hydrolysing): DI49_4301. Alternatively: ATP + Xanthosine 5'-phosphate + L-Glutamine + H2O <=> AMP + Diphosphate + GMP + L-Glutamate (R01231, EC 6.3.5.2). Catalysed by GMP synthase (glutamine-hydrolysing): DI49_4301.
3. GMP <=> GDP. ATP + GMP <=> ADP + GDP (R00332, EC 2.7.4.8). Catalysed by guanylate kinase: DI49_0621.
4. GDP <=> GTP. ATP + GDP <=> ADP + GTP (R00330, EC 2.7.4.6). Catalysed by nucleoside-diphosphate kinase: DI49_3307.

## Reaction sequence 3
1. ADP => dADP. dADP + Thioredoxin disulfide + H2O <=> Thioredoxin + ADP (R02017, EC 1.17.4.1). Catalysed by ribonucleoside-diphosphate reductase subunit M1: DI49_2718, DI49_1474; ribonucleoside-diphosphate reductase subunit M2: DI49_2145, DI49_2993.
2. dADP <=> dATP. ATP + dADP <=> ADP + dATP (R01137, EC 2.7.4.6). Catalysed by nucleoside-diphosphate kinase: DI49_3307.
3. New starting compound: GDP => dGDP. dGDP + Thioredoxin disulfide + H2O <=> GDP + Thioredoxin (R02019, EC 1.17.4.1). Catalysed by ribonucleoside-diphosphate reductase subunit M1: DI49_2718, DI49_1474; ribonucleoside-diphosphate reductase subunit M2: DI49_2145, DI49_2993.
4. dGDP <=> dGTP. ATP + dGDP <=> ADP + dGTP (R01857, EC 2.7.4.6). Catalysed by nucleoside-diphosphate kinase: DI49_3307.
5. New starting compound: CDP => dCDP. dCDP + Thioredoxin disulfide + H2O <=> Thioredoxin + CDP (R02024, EC 1.17.4.1). Catalysed by ribonucleoside-diphosphate reductase subunit M1: DI49_2718, DI49_1474; ribonucleoside-diphosphate reductase subunit M2: DI49_2145, DI49_2993.
6. dCDP => dCTP. ATP + dCDP <=> ADP + dCTP (R02326, EC 2.7.4.6). Catalysed by nucleoside-diphosphate kinase: DI49_3307.
7. New starting compound: UDP => dUDP. dUDP + Thioredoxin disulfide + H2O <=> Thioredoxin + UDP (R02018, EC 1.17.4.1). Catalysed by ribonucleoside-diphosphate reductase subunit M1: DI49_2718, DI49_1474; ribonucleoside-diphosphate reductase subunit M2: DI49_2145, DI49_2993.
8. dUDP => dUTP. ATP + dUDP <=> ADP + dUTP (R02331, EC 2.7.4.6). Catalysed by nucleoside-diphosphate kinase: DI49_3307.

## Reaction sequence 4 (genes listed for only part of it)
1. 5-Phospho-alpha-D-ribose 1-diphosphate + L-Glutamine => 5-Phosphoribosylamine. 5-Phosphoribosylamine + Diphosphate + L-Glutamate <=> L-Glutamine + 5-Phospho-alpha-D-ribose 1-diphosphate + H2O (R01072, EC 2.4.2.14). Catalysed by amidophosphoribosyltransferase: DI49_4387.
2. 5-Phosphoribosylamine => 5'-Phosphoribosylglycinamide. ATP + 5-Phosphoribosylamine + Glycine <=> ADP + Orthophosphate + 5'-Phosphoribosylglycinamide (R04144, EC 6.3.4.13). Catalysed by phosphoribosylamine--glycine ligase / phosphoribosylformylglycinamidine cyclo-ligase: DI49_1746.
3. 5'-Phosphoribosylglycinamide => 5'-Phosphoribosyl-N-formylglycinamide. Reaction R04325 or R06974. No gene is listed for this step.
4. 5'-Phosphoribosyl-N-formylglycinamide => 2-(Formamido)-N1-(5'-phosphoribosyl)acetamidine. ATP + 5'-Phosphoribosyl-N-formylglycinamide + L-Glutamine + H2O <=> ADP + Orthophosphate + 2-(Formamido)-N1-(5'-phosphoribosyl)acetamidine + L-Glutamate (R04463, EC 6.3.5.3). Catalysed by phosphoribosylformylglycinamidine synthase: DI49_2021.
5. 2-(Formamido)-N1-(5'-phosphoribosyl)acetamidine => Aminoimidazole ribotide. ATP + 2-(Formamido)-N1-(5'-phosphoribosyl)acetamidine <=> ADP + Orthophosphate + Aminoimidazole ribotide (R04208, EC 6.3.3.1). Catalysed by phosphoribosylamine--glycine ligase / phosphoribosylformylglycinamidine cyclo-ligase: DI49_1746.
6. Aminoimidazole ribotide => 5-Carboxyamino-1-(5-phospho-D-ribosyl)imidazole. Reaction R07404. No gene is listed for this step.
7. 5-Carboxyamino-1-(5-phospho-D-ribosyl)imidazole <=> 1-(5-Phospho-D-ribosyl)-5-amino-4-imidazolecarboxylate. Reaction R07405. No gene is listed for this step.
Alternative to steps 6-7: Aminoimidazole ribotide <=> 1-(5-Phospho-D-ribosyl)-5-amino-4-imidazolecarboxylate. 1-(5-Phospho-D-ribosyl)-5-amino-4-imidazolecarboxylate <=> Aminoimidazole ribotide + CO2 (R04209, EC 4.1.1.21). Catalysed by phosphoribosylaminoimidazole carboxylase: DI49_4963.
8. 1-(5-Phospho-D-ribosyl)-5-amino-4-imidazolecarboxylate <=> 1-(5'-Phosphoribosyl)-5-amino-4-(N-succinocarboxamide)-imidazole. ATP + 1-(5-Phospho-D-ribosyl)-5-amino-4-imidazolecarboxylate + L-Aspartate <=> ADP + Orthophosphate + 1-(5'-Phosphoribosyl)-5-amino-4-(N-succinocarboxamide)-imidazole (R04591, EC 6.3.2.6). Catalysed by phosphoribosylaminoimidazole-succinocarboxamide synthase: DI49_0069.
9. 1-(5'-Phosphoribosyl)-5-amino-4-(N-succinocarboxamide)-imidazole <=> 1-(5'-Phosphoribosyl)-5-amino-4-imidazolecarboxamide. 1-(5'-Phosphoribosyl)-5-amino-4-(N-succinocarboxamide)-imidazole <=> Fumarate + 1-(5'-Phosphoribosyl)-5-amino-4-imidazolecarboxamide (R04559, EC 4.3.2.2). Catalysed by adenylosuccinate lyase: DI49_3858.
10. 1-(5'-Phosphoribosyl)-5-amino-4-imidazolecarboxamide => 1-(5'-Phosphoribosyl)-5-formamido-4-imidazolecarboxamide. 10-Formyltetrahydrofolate + 1-(5'-Phosphoribosyl)-5-amino-4-imidazolecarboxamide <=> Tetrahydrofolate + 1-(5'-Phosphoribosyl)-5-formamido-4-imidazolecarboxamide (R04560, EC 2.1.2.3). Catalysed by phosphoribosylaminoimidazolecarboxamide formyltransferase / IMP cyclohydrolase: DI49_3557, DI49_4209.
11. 1-(5'-Phosphoribosyl)-5-formamido-4-imidazolecarboxamide <=> IMP. IMP + H2O <=> 1-(5'-Phosphoribosyl)-5-formamido-4-imidazolecarboxamide (R01127, EC 3.5.4.10). Catalysed by phosphoribosylaminoimidazolecarboxamide formyltransferase / IMP cyclohydrolase: DI49_3557, DI49_4209.

## Reaction sequence 5 (genes listed for only part of it)
1. GMP => Guanosine. Reaction R01227. No gene is listed for this step.
2. Guanosine <=> Guanine. Guanosine + Orthophosphate <=> Guanine + alpha-D-Ribose 1-phosphate (R02147, EC 2.4.2.1). Catalysed by purine-nucleoside phosphorylase: DI49_3723.
3. Guanine => Xanthine. Guanine + H2O <=> Xanthine + Ammonia (R01676, EC 3.5.4.3). Catalysed by guanine deaminase: DI49_0845.
4. Xanthine => Urate. Reaction R02103 or R02107. No gene is listed for this step.

## Further reactions
AMP => IMP. AMP + H2O <=> IMP + Ammonia (R00181, EC 3.5.4.6). Catalysed by AMP deaminase: DI49_4055.
IMP => Inosine. IMP + H2O <=> Inosine + Orthophosphate (R01126, EC 3.1.3.99, 3.1.3.-). Catalysed by IMP and pyridine-specific 5'-nucleotidase: DI49_4989.
Inosine <=> Hypoxanthine. Inosine + Orthophosphate <=> Hypoxanthine + alpha-D-Ribose 1-phosphate (R01863, EC 2.4.2.1). Catalysed by purine-nucleoside phosphorylase: DI49_3723.
(S)-Allantoin <=> Allantoate. (S)-Allantoin + H2O <=> Allantoate (R02425, EC 3.5.2.5). Catalysed by allantoinase: DI49_2806.
Allantoate <=> Urea. Allantoate + H2O <=> (S)-Ureidoglycolate + Urea (R02422, EC 3.5.3.4). Catalysed by allantoicase: DI49_2808.
D-Ribose 5-phosphate => 5-Phospho-alpha-D-ribose 1-diphosphate. ATP + D-Ribose 5-phosphate <=> AMP + 5-Phospho-alpha-D-ribose 1-diphosphate (R01049, EC 2.7.6.1). Catalysed by ribose-phosphate pyrophosphokinase: DI49_2343, DI49_3201, DI49_4837, DI49_0115, DI49_1505.
1-(5'-Phosphoribosyl)-5-amino-4-imidazolecarboxamide <=> 5-Amino-4-imidazolecarboxyamide. 1-(5'-Phosphoribosyl)-5-amino-4-imidazolecarboxamide + Diphosphate <=> 5-Amino-4-imidazolecarboxyamide + 5-Phospho-alpha-D-ribose 1-diphosphate (R04378, EC 2.4.2.7). Catalysed by adenine phosphoribosyltransferase: DI49_4067, DI49_0609.
Adenine => Hypoxanthine. Adenine + H2O <=> Hypoxanthine + Ammonia (R01244, EC 3.5.4.2). Catalysed by adenine deaminase: DI49_4594.
Hypoxanthine => IMP. IMP + Diphosphate <=> Hypoxanthine + 5-Phospho-alpha-D-ribose 1-diphosphate (R01132, EC 2.4.2.8). Catalysed by hypoxanthine phosphoribosyltransferase: DI49_0575.
Adenine <=> Deoxyadenosine. Deoxyadenosine + Orthophosphate <=> Adenine + 2-Deoxy-D-ribose 1-phosphate (R02557, EC 2.4.2.1). Catalysed by purine-nucleoside phosphorylase: DI49_3723.
dAMP <=> dADP. ATP + dAMP <=> ADP + dADP (R01547, EC 2.7.4.3). Catalysed by adenylate kinase: DI49_0408; adenylate kinase: DI49_0912.
dAMP <=> Deoxyadenosine. dAMP + H2O <=> Deoxyadenosine + Orthophosphate (R02088, EC 3.1.3.89). Catalysed by 5'-deoxynucleotidase: DI49_1871, DI49_1266.
Deoxyinosine <=> Hypoxanthine. Deoxyinosine + Orthophosphate <=> Hypoxanthine + 2-Deoxy-D-ribose 1-phosphate (R02748, EC 2.4.2.1). Catalysed by purine-nucleoside phosphorylase: DI49_3723.
AMP <=> Adenine. AMP + Diphosphate <=> Adenine + 5-Phospho-alpha-D-ribose 1-diphosphate (R00190, EC 2.4.2.7). Catalysed by adenine phosphoribosyltransferase: DI49_4067, DI49_0609.
Adenosine <=> AMP. ATP + Adenosine <=> ADP + AMP (R00185, EC 2.7.1.20). Catalysed by adenosine kinase: DI49_3115.
Adenosine <=> Adenine. Adenosine + Orthophosphate <=> Adenine + alpha-D-Ribose 1-phosphate (R01561, EC 2.4.2.1). Catalysed by purine-nucleoside phosphorylase: DI49_3723.
Xanthine => Xanthosine 5'-phosphate. Xanthosine 5'-phosphate + Diphosphate <=> Xanthine + 5-Phospho-alpha-D-ribose 1-diphosphate (R02142, EC 2.4.2.8). Catalysed by hypoxanthine phosphoribosyltransferase: DI49_0575.
Xanthosine <=> Xanthine. Xanthosine + Orthophosphate <=> Xanthine + alpha-D-Ribose 1-phosphate (R02297, EC 2.4.2.1). Catalysed by purine-nucleoside phosphorylase: DI49_3723.
(S)-Ureidoglycolate <=> Urea + Glyoxylate. (S)-Ureidoglycolate <=> Glyoxylate + Urea (R00776, EC 4.3.2.3). Catalysed by ureidoglycolate lyase: DI49_2811.
ADP => AMP. ADP + H2O <=> AMP + Orthophosphate (R00122, EC 3.6.1.5). Catalysed by Golgi apyrase: DI49_1399.
ADP => P1,P4-Bis(5'-adenosyl)tetraphosphate. ADP + ATP <=> Orthophosphate + P1,P4-Bis(5'-adenosyl)tetraphosphate (R00126, EC 2.7.7.53). Catalysed by sulfate adenylyltransferase (ADP) / ATP adenylyltransferase: DI49_0689, DI49_0709.
ATP => ADP. ATP + H2O <=> ADP + Orthophosphate (R00086, EC 3.6.1.5). Catalysed by Golgi apyrase: DI49_1399.
ATP => 3',5'-Cyclic AMP. ATP <=> 3',5'-Cyclic AMP + Diphosphate (R00089, EC 4.6.1.1). Catalysed by adenylate cyclase: DI49_3012.
3',5'-Cyclic AMP => AMP. 3',5'-Cyclic AMP + H2O <=> AMP (R00191, EC 3.1.4.17). Catalysed by 3',5'-cyclic-nucleotide phosphodiesterase: DI49_1734, DI49_5174.
Guanine => GMP. GMP + Diphosphate <=> Guanine + 5-Phospho-alpha-D-ribose 1-diphosphate (R01229, EC 2.4.2.8). Catalysed by hypoxanthine phosphoribosyltransferase: DI49_0575.
GDP => GMP. GDP + H2O <=> GMP + Orthophosphate (R00328, EC 3.6.1.5). Catalysed by Golgi apyrase: DI49_1399.
dGTP => dGMP. dGTP + H2O <=> dGMP + Diphosphate (R01855, EC 3.6.1.-). Catalysed by XTP/dITP diphosphohydrolase: DI49_3082.
dGMP <=> Deoxyguanosine. dGMP + H2O <=> Deoxyguanosine + Orthophosphate (R01968, EC 3.1.3.89). Catalysed by 5'-deoxynucleotidase: DI49_1871, DI49_1266.
dGMP <=> dGDP. ATP + dGMP <=> ADP + dGDP (R02090, EC 2.7.4.8). Catalysed by guanylate kinase: DI49_0621.
N6-Succino-2-amino-2'-deoxyadenylate => dZMP. N6-Succino-2-amino-2'-deoxyadenylate <=> dZMP + Fumarate (R12851, EC 4.3.2.2). Catalysed by adenylosuccinate lyase: DI49_3858.
dZMP => dZDP. dZMP + ATP <=> dZDP + ADP (R12852, EC 2.7.4.8). Catalysed by guanylate kinase: DI49_0621.
dZDP => dZTP. dZDP + ATP <=> dZTP + ADP (R12853, EC 2.7.4.6). Catalysed by nucleoside-diphosphate kinase: DI49_3307.
Deoxyguanosine <=> Guanine. Deoxyguanosine + Orthophosphate <=> Guanine + 2-Deoxy-D-ribose 1-phosphate (R01969, EC 2.4.2.1). Catalysed by purine-nucleoside phosphorylase: DI49_3723.
GTP => GDP. GTP + H2O <=> GDP + Orthophosphate (R00335, EC 3.6.1.5). Catalysed by Golgi apyrase: DI49_1399.
Guanosine 3'-diphosphate 5'-triphosphate <=> Guanosine 3',5'-bis(diphosphate). Guanosine 3'-diphosphate 5'-triphosphate + H2O <=> Guanosine 3',5'-bis(diphosphate) + Orthophosphate (R03409, EC 3.6.1.11). Catalysed by exopolyphosphatase: DI49_2605.
GTP => 3',5'-Cyclic GMP. GTP <=> 3',5'-Cyclic GMP + Diphosphate (R00434, EC 4.6.1.1). Catalysed by adenylate cyclase: DI49_3012.
3',5'-Cyclic GMP => GMP. 3',5'-Cyclic GMP + H2O <=> GMP (R01234, EC 3.1.4.17). Catalysed by 3',5'-cyclic-nucleotide phosphodiesterase: DI49_1734, DI49_5174.
P1,P3-Bis(5'-adenosyl) triphosphate => ADP. P1,P3-Bis(5'-adenosyl) triphosphate + H2O <=> ADP + AMP (R00187, EC 3.6.1.29). Catalysed by bis(5'-adenosyl)-triphosphatase: DI49_0482.
ITP => IDP. ITP + H2O <=> IDP + Orthophosphate (R00719, EC 3.6.1.5). Catalysed by Golgi apyrase: DI49_1399.
IDP <=> ITP. ATP + IDP <=> ADP + ITP (R00722, EC 2.7.4.6). Catalysed by nucleoside-diphosphate kinase: DI49_3307.
ITP => IMP. ITP + H2O <=> IMP + Diphosphate (R00720, EC 3.6.1.66). Catalysed by XTP/dITP diphosphohydrolase: DI49_3082.
IDP => IMP. IDP + H2O <=> IMP + Orthophosphate (R00961, EC 3.6.1.5). Catalysed by Golgi apyrase: DI49_1399.
ADP-ribose => D-Ribose 5-phosphate. ADP-ribose + H2O <=> AMP + D-Ribose 5-phosphate (R01054, EC 3.6.1.13, 3.6.1.-). Catalysed by ADP-ribose diphosphatase: DI49_1143.
alpha-D-Ribose 1-phosphate <=> D-Ribose 5-phosphate (R01057, EC 5.4.2.2). Catalysed by phosphoglucomutase: DI49_3252, DI49_4193, DI49_4364.
XTP => Xanthosine 5'-phosphate. XTP + H2O <=> Xanthosine 5'-phosphate + Diphosphate (R02720, EC 3.6.1.66). Catalysed by XTP/dITP diphosphohydrolase: DI49_3082.
dIDP <=> dITP. ATP + dIDP <=> ADP + dITP (R03530, EC 2.7.4.6). Catalysed by nucleoside-diphosphate kinase: DI49_3307.
dITP => 2'-Deoxyinosine 5'-phosphate. dITP + H2O <=> 2'-Deoxyinosine 5'-phosphate + Diphosphate (R03531, EC 3.6.1.66). Catalysed by XTP/dITP diphosphohydrolase: DI49_3082.
Sulfate => Adenylyl sulfate. ATP + Sulfate <=> Diphosphate + Adenylyl sulfate (R00529, EC 2.7.7.4). Catalysed by sulfate adenylyltransferase: DI49_3026.
Adenylyl sulfate => 3'-Phosphoadenylyl sulfate. ATP + Adenylyl sulfate <=> ADP + 3'-Phosphoadenylyl sulfate (R00509, EC 2.7.1.25). Catalysed by adenylylsulfate kinase: DI49_3372.
Adenylyl sulfate => P1,P4-Bis(5'-adenosyl)tetraphosphate. Adenylyl sulfate + ATP <=> Sulfate + P1,P4-Bis(5'-adenosyl)tetraphosphate (R01618, EC 2.7.7.53). Catalysed by sulfate adenylyltransferase (ADP) / ATP adenylyltransferase: DI49_0689, DI49_0709.

## Compounds on the reference map, across all species
ATP; ADP; CO2; Ammonia; AMP; GDP; Glycine; DNA; GTP; RNA; Glyoxylate; 3'-Phosphoadenylyl sulfate; Adenosine 3',5'-bisphosphate; Sulfate; L-Glutamine; ITP; Urea; IDP; D-Ribose 5-phosphate; 5-Phospho-alpha-D-ribose 1-diphosphate; IMP; dATP; GMP; Adenine; Carbamoyl phosphate; dADP; Oxalate; Adenosine; Adenylyl sulfate; Guanine; Hypoxanthine; dGTP; HCO3-; Inosine; ADP-ribose; Deoxyguanosine; dAMP; dGDP; dGMP; Urate; Xanthine; Guanosine; Allantoate; Deoxyadenosine; 3',5'-Cyclic AMP; (S)-Ureidoglycolate; alpha-D-Ribose 1-phosphate; Xanthosine 5'-phosphate; XTP; Oxalureate; 3',5'-Cyclic GMP; Guanosine 3',5'-bis(diphosphate); P1,P4-Bis(5'-adenosyl)tetraphosphate; P1,P4-Bis(5'-guanosyl) tetraphosphate; dIDP; dITP; 3'-AMP; Oxamate; Xanthosine; (S)-Ureidoglycine; (R)(-)-Allantoin; (S)-Allantoin; 2',3'-Cyclic AMP; N-Formiminoglycine; 5-Phosphoribosylamine; Aminoimidazole ribotide; Adenosine tetraphosphate; Inosine 5'-tetraphosphate; N6-(1,2-Dicarboxyethyl)-AMP; 5'-Phosphoribosylglycinamide; 5-Amino-4-imidazolecarboxyamide; 5'-Phosphoribosyl-N-formylglycinamide; P1,P4-Bis(5'-xanthosyl) tetraphosphate; Guanosine 3'-diphosphate 5'-triphosphate; 2-(Formamido)-N1-(5'-phosphoribosyl)acetamidine; 1-(5'-Phosphoribosyl)-5-amino-4-imidazolecarboxamide; 1-(5'-Phosphoribosyl)-5-formamido-4-imidazolecarboxamide; 1-(5-Phospho-D-ribosyl)-5-amino-4-imidazolecarboxylate; 1-(5'-Phosphoribosyl)-5-amino-4-(N-succinocarboxamide)-imidazole; 5-Aminoimidazole; Deoxyinosine; Urate-3-ribonucleoside; 5-Ureido-4-imidazole carboxylate; 5-Amino-4-imidazole carboxylate; Acetyl adenylate; Guanosine 3'-phosphate; 2',3'-Cyclic GMP; Imidazolone; 2'-Deoxyinosine 5'-phosphate; P1,P3-Bis(5'-adenosyl) triphosphate; 5'-Benzoylphosphoadenosine; 5'-Butyrylphosphoinosine; 5-Hydroxyisourate; 5-Hydroxy-2-oxo-4-ureido-2,5-dihydro-1H-imidazole-5-carboxylate; 5-Carboxyamino-1-(5-phospho-D-ribosyl)imidazole; N6-Succino-2-amino-2'-deoxyadenylate; dZMP; dZDP; dZTP; 8-Hydroxyadenine; 2,8-Dihydroxyadenine

The pathway described above: Purine metabolism - Saccharomyces eubayanus
KEGG pathway seub00230
Class: Metabolism > Nucleotide metabolism

## Modules complete in this genome
Adenine ribonucleotide biosynthesis, IMP => ADP,ATP (M00049)
Guanine ribonucleotide biosynthesis, IMP => GDP,GTP (M00050)
Deoxyribonucleotide biosynthesis, ADP/GDP/CDP/UDP => dATP/dGTP/dCTP/dUTP (M00053)
PRPP biosynthesis, ribose-5P => PRPP (M00005)

## Related pathways
Pentose phosphate pathway; Arginine biosynthesis; Alanine, aspartate and glutamate metabolism; Glycine, serine and threonine metabolism; Histidine metabolism; Glyoxylate and dicarboxylate metabolism; Thiamine metabolism; Riboflavin metabolism; Folate biosynthesis
